# iridocyclitis

Organism: Mus musculus
Source: Rat Genome Database disease ontology annotations
Evidence codes: ISO sequence orthology

Acute or chronic inflammation of the iris and ciliary body characterized by exudates into the anterior chamber, discoloration of the iris, and constricted, sluggish pupil. Symptoms include radiating pain, photophobia, lacrimation, and interference with vision.

Genes annotated directly (4):
- Ctla4 (cytotoxic T-lymphocyte-associated protein 4): ISO PMID:17287608
- H2-Ab1 (histocompatibility 2, class II antigen A, beta 1): susceptibility, ISO PMID:1625093
- Icam1 (intercellular adhesion molecule 1): ISO PMID:20445114
- Il1a (interleukin 1 alpha): ISO PMID:8162643

Identifier: DOID:9383
Synonyms: heterochromic cyclitides; heterochromic cyclitis; iridocyclitides; primary iridocyclitis
Parent terms: is a anterior uveitis; is a iris disease
